Galactose metabolism in Nocardioides turkmenicus

Class: Carbohydrate metabolism. Proteins placed by automatic annotation (unreviewed entries).

Member: UDP-glucose--hexose-1-phosphate uridylyltransferase (EC 2.7.7.12). Genes: galT (G5C66_21485, A0A6M1RCM4)
  alpha-D-galactose 1-phosphate + UDP-alpha-D-glucose = alpha-D-glucose 1-phosphate + UDP-alpha-D-galactose [RHEA:13989]
Member: UDP-glucose 4-epimerase (EC 5.1.3.2). Genes: galE (G5C66_12415, A0A6M1QUH1)
  UDP-alpha-D-glucose = UDP-alpha-D-galactose [RHEA:22168]
